Pathway: Pyrimidine metabolism - Pectobacterium punjabense
KEGG pathway ppuj00240
Organism: Pectobacterium punjabense (Prokaryotes > Bacteria > Enterobacteria > Pectobacterium)
Genes are placed on KEGG's reference pathway by orthology. The organism may not use every step.
Class: Metabolism > Nucleotide metabolism

## De novo pyrimidine biosynthesis, glutamine (+ PRPP) => UMP (module M00051, complete in this genome)
(1) L-Glutamine => Carbamoyl phosphate. 2 ATP + L-Glutamine + HCO3- + H2O <=> 2 ADP + Orthophosphate + L-Glutamate + Carbamoyl phosphate (R00575, EC 6.3.5.5). Catalysed by carbamoyl-phosphate synthase large subunit: carB (E2566_18440); carbamoyl-phosphate synthase small subunit: E2566_18445.
(2) Carbamoyl phosphate => N-Carbamoyl-L-aspartate. Carbamoyl phosphate + L-Aspartate <=> Orthophosphate + N-Carbamoyl-L-aspartate (R01397, EC 2.1.3.2). Catalysed by aspartate carbamoyltransferase catalytic subunit: pyrB (E2566_02195); aspartate carbamoyltransferase regulatory subunit: E2566_02190.
(3) N-Carbamoyl-L-aspartate <=> (S)-Dihydroorotate. (S)-Dihydroorotate + H2O <=> N-Carbamoyl-L-aspartate (R01993, EC 3.5.2.3). Catalysed by dihydroorotase: pyrC (E2566_13055).
(4) (S)-Dihydroorotate <=> Orotate. (S)-Dihydroorotate + Quinone <=> Orotate + Hydroquinone (R01868, EC 1.3.5.2). Catalysed by dihydroorotate dehydrogenase: pyrD (E2566_09585).
(5) Orotate + 5-Phospho-alpha-D-ribose 1-diphosphate <=> Orotidine 5'-phosphate. Orotidine 5'-phosphate + Diphosphate <=> Orotate + 5-Phospho-alpha-D-ribose 1-diphosphate (R01870, EC 2.4.2.10). Catalysed by orotate phosphoribosyltransferase: pyrE (E2566_20790).
(6) Orotidine 5'-phosphate => UMP. Orotidine 5'-phosphate <=> UMP + CO2 (R00965, EC 4.1.1.23). Catalysed by orotidine-5'-phosphate decarboxylase: pyrF (E2566_12225).

## Pyrimidine deoxyribonucleotide biosynthesis, UDP => dTTP (module M00938, complete in this genome)
(1) UDP => dUDP. dUDP + Thioredoxin disulfide + H2O <=> Thioredoxin + UDP (R02018, EC 1.17.4.1). Catalysed by ribonucleoside-diphosphate reductase alpha chain: nrdA (E2566_06200), nrdE (E2566_16170); ribonucleoside-diphosphate reductase beta chain: nrdB (E2566_06195), nrdF (E2566_16175).
(2) dUDP <=> dUTP. ATP + dUDP <=> ADP + dUTP (R02331, EC 2.7.4.6). Catalysed by nucleoside-diphosphate kinase: E2566_15575.
(3) dUTP => dUMP. dUTP + H2O <=> dUMP + Diphosphate (R02100, EC 3.6.1.23). Catalysed by dUTP diphosphatase: E2566_20780.
(4) dUMP => dTMP. dUMP + 5,10-Methylenetetrahydrofolate <=> Dihydrofolate + dTMP (R02101, EC 2.1.1.45). Catalysed by thymidylate synthase: thyA (E2566_05200).
(5) dTMP => dTDP. ATP + dTMP <=> ADP + dTDP (R02094, EC 2.7.4.9). Catalysed by dTMP kinase: E2566_12975.
(6) dTDP <=> dTTP. ATP + dTDP <=> ADP + dTTP (R02093, EC 2.7.4.6). Catalysed by nucleoside-diphosphate kinase: E2566_15575.

## Pyrimidine ribonucleotide biosynthesis, UMP => UDP/UTP,CDP/CTP (module M00052, complete in this genome)
(1) UMP <=> UDP. ATP + UMP <=> ADP + UDP (R00158, EC 2.7.4.22). Catalysed by uridylate kinase: pyrH (E2566_05440).
(2) UDP <=> UTP. ATP + UDP <=> ADP + UTP (R00156, EC 2.7.4.6). Catalysed by nucleoside-diphosphate kinase: E2566_15575.
(3) UTP => CTP. ATP + UTP + Ammonia <=> ADP + Orthophosphate + CTP (R00571, EC 6.3.4.2). Catalysed by CTP synthase: pyrG (E2566_17045). Alternatively: ATP + UTP + L-Glutamine + H2O <=> ADP + Orthophosphate + CTP + L-Glutamate (R00573, EC 6.3.4.2). Catalysed by CTP synthase: pyrG.
(4) CTP <=> CDP. ATP + CDP <=> ADP + CTP (R00570, EC 2.7.4.6). Catalysed by nucleoside-diphosphate kinase: E2566_15575.

## Deoxyribonucleotide biosynthesis, ADP/GDP/CDP/UDP => dATP/dGTP/dCTP/dUTP (module M00053, complete in this genome)
(1) ADP => dADP. dADP + Thioredoxin disulfide + H2O <=> Thioredoxin + ADP (R02017, EC 1.17.4.1). Catalysed by ribonucleoside-diphosphate reductase alpha chain: nrdA, nrdE; ribonucleoside-diphosphate reductase beta chain: nrdB, nrdF.
(2) dADP => dATP. ATP + dADP <=> ADP + dATP (R01137, EC 2.7.4.6). Catalysed by nucleoside-diphosphate kinase: E2566_15575.
(3) New starting compound: GDP => dGDP. dGDP + Thioredoxin disulfide + H2O <=> GDP + Thioredoxin (R02019, EC 1.17.4.1). Catalysed by ribonucleoside-diphosphate reductase alpha chain: nrdA, nrdE; ribonucleoside-diphosphate reductase beta chain: nrdB, nrdF.
(4) dGDP => dGTP. ATP + dGDP <=> ADP + dGTP (R01857, EC 2.7.4.6). Catalysed by nucleoside-diphosphate kinase: E2566_15575.
(5) New starting compound: CDP => dCDP. dCDP + Thioredoxin disulfide + H2O <=> Thioredoxin + CDP (R02024, EC 1.17.4.1). Catalysed by ribonucleoside-diphosphate reductase alpha chain: nrdA, nrdE; ribonucleoside-diphosphate reductase beta chain: nrdB, nrdF.
(6) dCDP <=> dCTP. ATP + dCDP <=> ADP + dCTP (R02326, EC 2.7.4.6). Catalysed by nucleoside-diphosphate kinase: E2566_15575.
(7) New starting compound: UDP => dUDP. Reaction R02018 (nrdA, nrdE, nrdB, nrdF), as in step 1 of module M00938.
(8) dUDP <=> dUTP. Reaction R02331 (E2566_15575), as in step 2 of module M00938.

## Further reactions
Uracil => (Z)-3-Ureidoacrylate peracid. Uracil + Reduced FMN + Oxygen <=> (Z)-3-Ureidoacrylate peracid + FMN (R09936, EC 1.14.99.46). Catalysed by flavin reductase: E2566_11270.
3-Oxopropanoate => 3-Hydroxypropanoate. 3-Hydroxypropanoate + NADP+ <=> 3-Oxopropanoate + NADPH + H+ (R09289, EC 1.1.1.-). Catalysed by 3-hydroxy acid dehydrogenase / malonic semialdehyde reductase: ydfG (E2566_10920).
Uracil => UMP. UMP + Diphosphate <=> Uracil + 5-Phospho-alpha-D-ribose 1-diphosphate (R00966, EC 2.4.2.9). Catalysed by uracil phosphoribosyltransferase: E2566_06315.
UMP => Uridine. UMP + H2O <=> Uridine + Orthophosphate (R00963, EC 3.1.3.5). Catalysed by 5'-nucleotidase / UDP-sugar diphosphatase: E2566_06110.
Uridine => UMP. ATP + Uridine <=> ADP + UMP (R00964, EC 2.7.1.48). Catalysed by uridine kinase: E2566_07150.
UMP => Uracil. UMP + H2O <=> Uracil + D-Ribose 5-phosphate (R12955, EC 3.2.2.10). Catalysed by pyrimidine/purine-5'-nucleotide nucleosidase: E2566_05365.
Uridine => UMP. UTP + Uridine <=> UDP + UMP (R00967). Catalysed by uridine kinase: E2566_07150.
Uridine => UMP. GTP + Uridine <=> GDP + UMP (R00968, EC 2.7.1.48). Catalysed by uridine kinase: E2566_07150.
Uridine => UMP. ITP + Uridine <=> IDP + UMP (R00970). Catalysed by uridine kinase: E2566_07150.
Uridine <=> Uracil. Uridine + Orthophosphate <=> Uracil + alpha-D-Ribose 1-phosphate (R01876, EC 2.4.2.2, 2.4.2.3). Catalysed by uridine phosphorylase: E2566_20590; purine/pyrimidine-nucleoside phosphorylase: ppnP (E2566_05695).
Uridine => UMP. dGTP + Uridine <=> dGDP + UMP (R01880). Catalysed by uridine kinase: E2566_07150.
Uridine => UMP. dTTP + Uridine <=> dTDP + UMP (R02097). Catalysed by uridine kinase: E2566_07150.
Uridine => UMP. dCTP + Uridine <=> dCDP + UMP (R02327). Catalysed by uridine kinase: E2566_07150.
Uridine => UMP. dUTP + Uridine <=> dUDP + UMP (R02332). Catalysed by uridine kinase: E2566_07150.
dUMP => dUDP. ATP + dUMP <=> ADP + dUDP (R02098, EC 2.7.4.9). Catalysed by dTMP kinase: E2566_12975.
dUMP => Deoxyuridine. dUMP + H2O <=> Deoxyuridine + Orthophosphate (R02102, EC 3.1.3.5, 3.1.3.89). Catalysed by 5'-deoxynucleotidase: E2566_14505; 5'-nucleotidase / UDP-sugar diphosphatase: E2566_06110.
Deoxyuridine => dUMP. ATP + Deoxyuridine <=> ADP + dUMP (R02099, EC 2.7.1.21). Catalysed by thymidine kinase: E2566_10580.
Deoxyuridine <=> Uracil. Deoxyuridine + Orthophosphate <=> Uracil + 2-Deoxy-D-ribose 1-phosphate (R02484, EC 2.4.2.3, 2.4.2.4). Catalysed by uridine phosphorylase: E2566_20590; thymidine phosphorylase: deoA (E2566_03530).
dTMP => Thymidine. dTMP + H2O <=> Thymidine + Orthophosphate (R01569, EC 3.1.3.5, 3.1.3.89). Catalysed by 5'-deoxynucleotidase: E2566_14505; 5'-nucleotidase / UDP-sugar diphosphatase: E2566_06110.
Thymidine => dTMP. ATP + Thymidine <=> ADP + dTMP (R01567, EC 2.7.1.21). Catalysed by thymidine kinase: E2566_10580.
dTMP => Thymine. dTMP + H2O <=> Thymine + 2-Deoxy-D-ribose 1-phosphate (R12956, EC 3.2.2.10). Catalysed by pyrimidine/purine-5'-nucleotide nucleosidase: E2566_05365.
Thymidine <=> Thymine + 2-Deoxy-D-ribose 1-phosphate. Thymidine + Orthophosphate <=> Thymine + 2-Deoxy-D-ribose 1-phosphate (R01570, EC 2.4.2.2, 2.4.2.4). Catalysed by thymidine phosphorylase: deoA; purine/pyrimidine-nucleoside phosphorylase: ppnP.
dTTP => dTMP. dTTP + H2O <=> dTMP + Diphosphate (R11323, EC 3.6.1.9, 3.6.1.-). Catalysed by nucleoside triphosphate diphosphatase: mazG (E2566_17050); nucleoside triphosphate pyrophosphatase: E2566_01560.
UTP => UMP. UTP + H2O <=> UMP + Diphosphate (R00662, EC 3.6.1.9, 3.6.1.-). Catalysed by nucleoside triphosphate diphosphatase: mazG; nucleoside triphosphate pyrophosphatase: E2566_01560; UTP pyrophosphatase: E2566_17610.
UTP => dUTP. UTP + Formate <=> dUTP + CO2 + H2O (R11635, EC 1.1.98.6). Catalysed by ribonucleoside-triphosphate reductase (formate): nrdD (E2566_02180).
CTP => CMP. CTP + H2O <=> CMP + Diphosphate (R00515, EC 3.6.1.9, 3.6.1.-). Catalysed by nucleoside triphosphate diphosphatase: mazG; nucleoside triphosphate pyrophosphatase: E2566_01560.
CMP => Cytosine. CMP + H2O <=> Cytosine + D-Ribose 5-phosphate (R00510, EC 3.2.2.10). Catalysed by pyrimidine/purine-5'-nucleotide nucleosidase: E2566_05365.
Cytosine <=> Cytidine. Cytidine + Orthophosphate <=> Cytosine + alpha-D-Ribose 1-phosphate (R02296, EC 2.4.2.2). Catalysed by purine/pyrimidine-nucleoside phosphorylase: ppnP.
Cytidine => CMP. ATP + Cytidine <=> ADP + CMP (R00513, EC 2.7.1.48). Catalysed by uridine kinase: E2566_07150.
CMP => Cytidine. CMP + H2O <=> Cytidine + Orthophosphate (R00511, EC 3.1.3.5). Catalysed by 5'-nucleotidase / UDP-sugar diphosphatase: E2566_06110.
Cytidine => CMP. UTP + Cytidine <=> UDP + CMP (R00516). Catalysed by uridine kinase: E2566_07150.
CMP <=> CDP. ATP + CMP <=> ADP + CDP (R00512, EC 2.7.4.25). Catalysed by CMP/dCMP kinase: E2566_09310.
dCMP => Deoxycytidine. dCMP + H2O <=> Deoxycytidine + Orthophosphate (R01664, EC 3.1.3.5, 3.1.3.89). Catalysed by 5'-deoxynucleotidase: E2566_14505; 5'-nucleotidase / UDP-sugar diphosphatase: E2566_06110.
dCMP <=> dCDP. ATP + dCMP <=> ADP + dCDP (R01665, EC 2.7.4.25). Catalysed by CMP/dCMP kinase: E2566_09310.
2'-Deoxy-5-hydroxymethylcytidine-5'-diphosphate => 2'-Deoxy-5-hydroxymethylcytidine-5'-triphosphate. 2'-Deoxy-5-hydroxymethylcytidine-5'-diphosphate + ATP <=> 2'-Deoxy-5-hydroxymethylcytidine-5'-triphosphate + ADP (R00139, EC 2.7.4.6). Catalysed by nucleoside-diphosphate kinase: E2566_15575.
Deoxycytidine => Deoxyuridine. Deoxycytidine + H2O <=> Deoxyuridine + Ammonia (R02485, EC 3.5.4.5). Catalysed by cytidine deaminase: cdd (E2566_08295).
dCTP => dUTP. dCTP + H2O <=> dUTP + Ammonia (R02325, EC 3.5.4.13). Catalysed by dCTP deaminase: E2566_07155.
Cytidine => CMP. GTP + Cytidine <=> GDP + CMP (R00517, EC 2.7.1.48). Catalysed by uridine kinase: E2566_07150.
Cytidine => CMP. dATP + Cytidine <=> dADP + CMP (R01548). Catalysed by uridine kinase: E2566_07150.
Cytidine => Uridine. Cytidine + H2O <=> Uridine + Ammonia (R01878, EC 3.5.4.5). Catalysed by cytidine deaminase: cdd.
Cytidine => CMP. dGTP + Cytidine <=> dGDP + CMP (R02091). Catalysed by uridine kinase: E2566_07150.
Cytidine => CMP. dCTP + Cytidine <=> dCDP + CMP (R02371). Catalysed by uridine kinase: E2566_07150.
Cytidine => CMP. dUTP + Cytidine <=> dUDP + CMP (R02372). Catalysed by uridine kinase: E2566_07150.
CTP => dCTP. CTP + Formate <=> dCTP + CO2 + H2O (R11636, EC 1.1.98.6). Catalysed by ribonucleoside-triphosphate reductase (formate): nrdD.
2',3'-Cyclic UMP => 3'-UMP. 2',3'-Cyclic UMP + H2O <=> 3'-UMP (R03538, EC 3.1.4.16). Catalysed by 2',3'-cyclic-nucleotide 2'-phosphodiesterase / 3'-nucleotidase: E2566_17230, E2566_21295.
3'-UMP => Uridine. 3'-UMP + H2O <=> Uridine + Orthophosphate (R01877, EC 3.1.3.6). Catalysed by 2',3'-cyclic-nucleotide 2'-phosphodiesterase / 3'-nucleotidase: E2566_17230, E2566_21295.
2',3'-Cyclic CMP => 3'-CMP. 2',3'-Cyclic CMP + H2O <=> 3'-CMP (R03929, EC 3.1.4.16). Catalysed by 2',3'-cyclic-nucleotide 2'-phosphodiesterase / 3'-nucleotidase: E2566_17230, E2566_21295.
3'-CMP => Cytidine. 3'-CMP + H2O <=> Cytidine + Orthophosphate (R02370, EC 3.1.3.6). Catalysed by 2',3'-cyclic-nucleotide 2'-phosphodiesterase / 3'-nucleotidase: E2566_17230, E2566_21295.

## Modules complete in this genome
De novo pyrimidine biosynthesis, glutamine (+ PRPP) => UMP (M00051)
Pyrimidine ribonucleotide biosynthesis, UMP => UDP/UTP,CDP/CTP (M00052)
Deoxyribonucleotide biosynthesis, ADP/GDP/CDP/UDP => dATP/dGTP/dCTP/dUTP (M00053)
Pyrimidine deoxyribonucleotide biosynthesis, UDP => dTTP (M00938)
